# RNA biosynthesis > organelle machinery

Organism: Micromonas commoda
Source: MapMan bin assignment (PLAZA 5.0)

RNA biosynthesis > organelle machinery > RNA polymerase activities (9):
- MCO07G215
- MCO11G451
- MCO12G378
- MCO13G181
- MCO14G140
- MCO15G112
- MCO15G237
- MCO15G294
- MCO15G583

RNA biosynthesis > organelle machinery > transcriptional regulation (8):
MCO01G181, MCO02G301, MCO03G180, MCO03G215, MCO03G531, MCO05G248, MCO05G395, MCO07G342

Identifier: 15.6
Parent bin: RNA biosynthesis
Child terms with annotated genes: RNA biosynthesis > organelle machinery > RNA polymerase activities (9); RNA biosynthesis > organelle machinery > transcriptional regulation (8)
